Organism: Martelella radicis. Proteins placed by automatic annotation (unreviewed entries).

Sub-pathway: D-ribose 5-phosphate from beta-D-ribopyranose
Step 2 of 2: ribokinase (EC 2.7.1.15). Genes: rbsK (GGR30_003881, A0A7W6KMI7), rbsK (GGR30_004135, A0A7W6PBR1)
  D-ribose + ATP = D-ribose 5-phosphate + ADP + H(+) [RHEA:13697]

Pathway: D-ribose degradation (carbohydrate metabolism) in Martelella radicis.
